One subsystem of AGORA2 Clostridioides mangenotii LM2, a genome-scale metabolic model of Clostridioides mangenotii LM2, version 2.01: 20 reactions and 18 genes.

- Ethanol + NAD+ <-> Acetaldehyde + H+ + NADH in the cytosol. alcohol dehydrogenase (ethanol) (EC 1.1.1.1, 1.1.1.71), encoded by P160_RS0113000.
- Acetaldehyde + H2O + NAD+ -> Acetate + 2 H+ + NADH in the cytosol. Aldehyde Dehydrogenase (Acetaldehyde, NAD) (EC 1.2.1.3, 1.2.1.5), encoded by P160_RS0105340 or P160_RS0106665.
- Acetate + ATP + CoA -> Acetyl-CoA + AMP + Diphosphate in the cytosol. Acetyl Coenzyme A Synthetase (EC 6.2.1.1), no gene assigned.
- D-Glycerate 2-phosphate <-> H2O + Phosphoenolpyruvate in the cytosol. Enolase (EC 4.2.1.11), encoded by P160_RS0102425.
- ADP + H+ + Phosphoenolpyruvate -> ATP + Pyruvate in the cytosol. Pyruvate Kinase (EC 2.7.1.40), encoded by P160_RS0101835.
- ATP + phosphate + Pyruvate -> AMP + H+ + Phosphoenolpyruvate + Diphosphate in the cytosol. Pyruvate,phosphate dikinase. (EC 2.7.9.1), encoded by P160_RS0110075.
- dihydrolipoamide + NAD+ -> H+ + lipoamide + NADH in the cytosol. pyruvate dehydrogenase (dihydrolipoamide dehydrogenase) (EC 1.8.1.4), encoded by P160_RS0114575 or P160_RS0111735.
- ATP + D-Tagatose 6-phosphate -> ADP + H+ + D-Tagatose 1,6-biphosphate in the cytosol. Phosphofructokinase (EC 2.7.1.11), encoded by P160_RS0101830.
- D-Glycerate 2-phosphate <-> 3-Phospho-D-glycerate in the cytosol. Phosphoglycerate Mutase (EC 5.4.2.1, 5.4.2.11, 5.4.2.12), encoded by P160_RS0107615 or P160_RS0102420.
- 3-Phospho-D-glycerate + ATP <-> 3-Phospho-D-glyceroyl phosphate + ADP in the cytosol. Phosphoglycerate Kinase (EC 2.7.2.3), encoded by P160_RS0102410.
- Glyceraldehyde 3-phosphate + NAD+ + phosphate <-> 3-Phospho-D-glyceroyl phosphate + H+ + NADH in the cytosol. Glyceraldehyde-3-Phosphate Dehydrogenase (EC 1.2.1.12, 1.2.1.59), encoded by P160_RS0102405 or P160_RS0108725.
- D-Glucose 1-phosphate <-> D-Glucose 6-phosphate in the cytosol. Phosphoglucomutase (EC 5.4.2.2, 5.4.2.5, 5.4.2.8), no gene assigned.
- D-Glucose 6-phosphate <-> beta-D-glucose 6-phosphate in the cytosol. alpha-D-Glucose 6-phosphate ketol-isomerase (EC 5.3.1.9), encoded by P160_RS0102050.
- beta-D-glucose 6-phosphate <-> D-Fructose 6-phosphate in the cytosol. beta-D-Glucose 6-phosphate ketol-isomerase (EC 5.3.1.9), encoded by P160_RS0102050.
- ATP + D-Fructose 6-phosphate -> ADP + D-Fructose 1,6-bisphosphate + H+ in the cytosol. Phosphofructokinase (EC 2.7.1.11), encoded by P160_RS0101830.
- D-Fructose 1,6-bisphosphate <-> Dihydroxyacetone phosphate + Glyceraldehyde 3-phosphate in the cytosol. Fructose-Bisphosphate Aldolase (EC 4.1.2.13), encoded by P160_RS0112875.
- Dihydroxyacetone phosphate <-> Glyceraldehyde 3-phosphate in the cytosol. Triose-Phosphate Isomerase (EC 5.3.1.1), encoded by P160_RS0102415.
- D-Fructose 1,6-bisphosphate + H2O -> D-Fructose 6-phosphate + phosphate in the cytosol. Fructose-Bisphosphatase (EC 3.1.3.11), encoded by P160_RS0105105.
- D-Glucose 6-phosphate <-> D-Fructose 6-phosphate in the cytosol. Glucose-6-Phosphate Isomerase (EC 5.3.1.9), encoded by P160_RS0102050.
- D-Glyceraldehyde + H2O + NAD+ <-> D-glycerate + 2 H+ + NADH in the cytosol. D-Glyceraldehyde:NAD+ Oxidoreductase Ec:1.2.1.3, encoded by P160_RS0106665 or P160_RS0105340.

Genes: P160_RS0113000, P160_RS0105340, P160_RS0106665, P160_RS0102425, P160_RS0112875, P160_RS0105105, P160_RS0102050, P160_RS0102405, P160_RS0108725, P160_RS0114575, P160_RS0111735, P160_RS0101830, P160_RS0102410, P160_RS0107615, P160_RS0102420, P160_RS0110075, P160_RS0101835, P160_RS0102415

Subsystem: Glycolysis/gluconeogenesis